Proteasomal Pup-dependent pathway in Auraticoccus monumenti

Class: Protein degradation. Proteins placed by automatic annotation (unreviewed entries).

Other members. Genes: pup (SAMN04489747_2948, A0A1G7BG21), prcA (SAMN04489747_2950, A0A1G7BGK5), prcB (SAMN04489747_2949, A0A1G7BH70), pafA (SAMN04489747_3377, A0A1G7CTX5)
